Pentose phosphate pathway in unclassified Clostridiales 4 (metagenomic species pangenome msp_0556)
Subsystem of Gut microbiome atlas model msp_0556, a genome-scale metabolic model of unclassified Clostridiales 4 (metagenomic species pangenome msp_0556). It holds 13 reactions.
The model file names no subsystems; reactions are grouped by the subsystem or pathway that their identifiers have in BiGG, VMH, KEGG or MetaCyc, so a group may be only a fragment of its pathway.

reaction | equation | compartment | EC | gene rule | PMID
ATP:D-ribose 5-phosphotransferase | ATP + D-Ribose -> ADP + ribose-5-phosphate | cytosol | 2.7.1.15 | - | -
ATP:D-ribose-5-phosphate pyrophosphotransferase | ATP + ribose-5-phosphate -> AMP + PRPP | cytosol | 2.7.6.1 | - | -
D-Ribose-5-phosphate ketol-isomerase | ribose-5-phosphate <-> D-Ribulose5-phosphate | cytosol | 5.3.1.6 | - | -
D-Ribulose-5-phosphate 3-epimerase | D-Ribulose5-phosphate <-> D-Xylulose5-phosphate | cytosol | 5.1.3.1 | - | -
D-Ribose 1,5-phosphomutase | Ribose 1-phosphate <-> ribose-5-phosphate | cytosol | 5.4.2.2, 5.4.2.7 | - | -
ATP:2-dehydro-3-deoxy-D-gluconate 6-phosphotransferase | ATP + 2-keto-3-deoxygluconate -> ADP + 2-Keto-3-deoxy-6-phosphogluconate | cytosol | 2.7.1.45 | - | -
2-dehydro-3-deoxy-D-gluconate-6-phosphate | 2-Keto-3-deoxy-6-phosphogluconate <-> Pyruvate + Glyceraldehyde3-phosphate | cytosol | 4.1.2.14 | - | -
2-Deoxy-D-ribose-5-phosphate acetaldehyde-lyase | deoxyribose-5-phosphate <-> Acetaldehyde + Glyceraldehyde3-phosphate | cytosol | 4.1.2.4 | - | -
Sedoheptulose-7-phosphate:D-glyceraldehyde-3-phosphate | Glyceraldehyde3-phosphate + Sedoheptulose7-phosphate -> ribose-5-phosphate + D-Xylulose5-phosphate | cytosol | 2.2.1.1 | - | -
6-Phospho-D-glucono-1,5-lactone lactonohydrolase | H2O + 6-phospho-D-glucono-1-5-lactone -> H+ + 6-Phospho-D-gluconate | cytosol | 3.1.1.31 | - | -
2-Deoxy-D-ribose 1-phosphate 1,5-phosphomutase | deoxyribose-1-phosphate <-> deoxyribose-5-phosphate | cytosol | 5.4.2.7 | - | -
Deoxyribokinase | ADP + deoxyribose-5-phosphate <-> ATP + Thyminose | cytosol | 2.7.1.15 | - | -
glycerate kinase | ATP + Glycerate -> ADP + 2-Phospho-D-glycerate | cytosol | 2.7.1.31 | - | -